Ubiquinone biosynthesis in Ectocarpus siliculosus

Class: Cofactor biosynthesis. Proteins placed by automatic annotation (unreviewed entries).

Member: 2-methoxy-6-polyprenyl-1,4-benzoquinol methylase (EC 2.1.1.201). Genes: Esi_0005_0017 (D8LNM1)
  a 2-methoxy-6-(all-trans-polyprenyl)benzene-1,4-diol + S-adenosyl-L-methionine = a 5-methoxy-2-methyl-3-(all-trans-polyprenyl)benzene-1,4-diol + S-adenosyl-L-homocysteine + H(+) [RHEA:28286]
Member: 3-demethylubiquinol 3-O-methyltransferase (EC 2.1.1.64); polyprenyldihydroxybenzoate methyltransferase (EC 2.1.1.114). Genes: Esi_0041_0012 (D8LMR1)
  a 3-demethylubiquinol + S-adenosyl-L-methionine = a ubiquinol + S-adenosyl-L-homocysteine + H(+) [RHEA:44380]
  a 3-demethylubiquinone + S-adenosyl-L-methionine = a ubiquinone + S-adenosyl-L-homocysteine [RHEA:81215]
  a 3,4-dihydroxy-5-(all-trans-polyprenyl)benzoate + S-adenosyl-L-methionine = a 4-hydroxy-3-methoxy-5-(all-trans-polyprenyl)benzoate + S-adenosyl-L-homocysteine + H(+) [RHEA:44452]
Member: 4-hydroxybenzoate polyprenyltransferase (EC 2.5.1.39). Genes: Esi_0552_0015 (D7G4D2)
  an all-trans-polyprenyl diphosphate + 4-hydroxybenzoate = a 4-hydroxy-3-(all-trans-polyprenyl)benzoate + diphosphate [RHEA:44504]
Member: 4-hydroxy-3-methoxy-5-polyprenylbenzoate decarboxylase (EC 4.1.1.130). Genes: Esi_0140_0078 (D7FK62)
  a 4-hydroxy-3-methoxy-5-(all-trans-polyprenyl)benzoate + H(+) = a 2-methoxy-6-(all-trans-polyprenyl)phenol + CO2 [RHEA:81179]
Other members. Genes: Esi_0017_0138 (D7FMM7)
